RNA processing > organelle machinery > RNA modification > C-to-U RNA editing > PPR-type RNA editing factor activities > RNA editing factor (OTP86)
Triticum dicoccoides, MapMan bin assignment (PLAZA 5.0)

Identifier: 16.11.3.3.4.51
Parent bin: RNA processing > organelle machinery > RNA modification > C-to-U RNA editing > PPR-type RNA editing factor activities

Genes assigned to this bin (2):
- TRIDC2AG048370
- TRIDC2BG050810
